Pathway: Carbapenem biosynthesis - Cylindrospermum stagnale
KEGG pathway csg00332
Organism: Cylindrospermum stagnale (Prokaryotes > Bacteria > Cyanobacteriota > Cylindrospermum)
Projected from a reference pathway through KEGG orthologs, so not all of it need apply to this organism.
Class: Metabolism > Biosynthesis of other secondary metabolites

[Reactions]
L-Glutamate => L-Glutamyl 5-phosphate. ATP + L-Glutamate <=> ADP + L-Glutamyl 5-phosphate (R00239, EC 2.7.2.11). Catalysed by glutamate 5-kinase: Cylst_6087.
L-Glutamyl 5-phosphate => L-Glutamate 5-semialdehyde. L-Glutamate 5-semialdehyde + Orthophosphate + NADP+ <=> L-Glutamyl 5-phosphate + NADPH + H+ (R03313, EC 1.2.1.41). Catalysed by glutamate-5-semialdehyde dehydrogenase: Cylst_2671, Cylst_5777.
